Organism: Actinidia chinensis var. chinensis. Proteins placed by automatic annotation (unreviewed entries).

Member: 15-cis-phytoene desaturase (EC 1.3.5.5). Genes: CEY00_Acc22366 (A0A2R6PT10), CEY00_Acc27031 (A0A2R6PV56)
  2 a plastoquinone + 15-cis-phytoene = 9,9',15-tri-cis-zeta-carotene + 2 a plastoquinol [RHEA:30287]
Member: 9,9'-di-cis-zeta-carotene desaturase (EC 1.3.5.6). Genes: CEY00_Acc17205 (A0A2R6QLA1), CEY00_Acc09433 (A0A2R6RBF8)
  9,9'-di-cis-zeta-carotene + 2 a quinone = 7,7',9,9'-tetra-cis-lycopene + 2 a quinol [RHEA:30955]
Member: prolycopene isomerase (EC 5.2.1.13). Genes: CEY00_Acc13329 (A0A2R6QVR6)
  7,7',9,9'-tetra-cis-lycopene = all-trans-lycopene [RHEA:30971]

Pathway: lycopene biosynthesis (carotenoid biosynthesis) in Actinidia chinensis var. chinensis.
